# Pantothenate and CoA biosynthesis - Streptococcus macedonicus
KEGG pathway smn00770
Organism: Streptococcus macedonicus (Prokaryotes > Bacteria > Bacilli > Streptococcus)
Projected from a reference pathway through KEGG orthologs, so not all of it need apply to this organism.
Class: Metabolism > Metabolism of cofactors and vitamins

[Coenzyme A biosynthesis, pantothenate => CoA (module M00120, complete in this genome)]
(1) Pantothenate => D-4'-Phosphopantothenate. ATP + Pantothenate <=> ADP + D-4'-Phosphopantothenate (R03018, EC 2.7.1.33). Catalysed by type I pantothenate kinase: coaA (SMA_1062).
(2) D-4'-Phosphopantothenate => (R)-4'-Phosphopantothenoyl-L-cysteine. CTP + D-4'-Phosphopantothenate + L-Cysteine <=> CMP + Diphosphate + (R)-4'-Phosphopantothenoyl-L-cysteine (R04231, EC 6.3.2.5). Catalysed by phosphopantothenate---cysteine ligase (CTP): SMA_1037.
(3) (R)-4'-Phosphopantothenoyl-L-cysteine => Pantetheine 4'-phosphate. (R)-4'-Phosphopantothenoyl-L-cysteine <=> Pantetheine 4'-phosphate + CO2 (R03269, EC 4.1.1.36). Catalysed by phosphopantothenoylcysteine decarboxylase: SMA_1038.
(4) Pantetheine 4'-phosphate <=> Dephospho-CoA. ATP + Pantetheine 4'-phosphate <=> Diphosphate + Dephospho-CoA (R03035, EC 2.7.7.3). Catalysed by pantetheine-phosphate adenylyltransferase: coaD (SMA_0515).
(5) Dephospho-CoA => CoA. ATP + Dephospho-CoA <=> ADP + CoA (R00130, EC 2.7.1.24). Catalysed by dephospho-CoA kinase: coaE (SMA_1607).

[Further reactions]
2-Dehydropantoate <=> (R)-Pantoate. (R)-Pantoate + NADP+ <=> 2-Dehydropantoate + NADPH + H+ (R02472, EC 1.1.1.169). Catalysed by 2-dehydropantoate 2-reductase: SMA_0254.
L-Valine <=> 3-Methyl-2-oxobutanoic acid. L-Valine + 2-Oxoglutarate <=> 3-Methyl-2-oxobutanoic acid + L-Glutamate (R01214, EC 2.6.1.42). Catalysed by branched-chain amino acid aminotransferase: ilvE (SMA_0891).
CoA + Apo-[acyl-carrier protein] => Acyl-carrier protein + Adenosine 3',5'-bisphosphate. CoA + Apo-[acyl-carrier protein] <=> Adenosine 3',5'-bisphosphate + Acyl-carrier protein (R01625, EC 2.7.8.7). Catalysed by holo-[acyl-carrier protein] synthase: acpS (SMA_1799).
Pyruvate => (S)-2-Acetolactate. (S)-2-Acetolactate + CO2 <=> 2 Pyruvate (R00226, EC 2.2.1.6). Catalysed by acetolactate synthase I/II/III large subunit: ilvB (SMA_0334), alsS (SMA_0772); acetolactate synthase I/III small subunit: ilvH (SMA_0335).
(S)-2-Acetolactate => (R)-2,3-Dihydroxy-3-methylbutanoate. (R)-2,3-Dihydroxy-3-methylbutanoate + NADP+ <=> (S)-2-Acetolactate + NADPH + H+ (R04439, EC 1.1.1.86). Catalysed by ketol-acid reductoisomerase: ilvC (SMA_0336).
(R)-2,3-Dihydroxy-3-methylbutanoate => 3-Methyl-2-oxobutanoic acid. (R)-2,3-Dihydroxy-3-methylbutanoate <=> 3-Methyl-2-oxobutanoic acid + H2O (R04441, EC 4.2.1.9). Catalysed by dihydroxy-acid dehydratase: ilvD (SMA_0333), ilvD (SMA_2133).
Pantetheine => Pantetheine 4'-phosphate. ATP + Pantetheine <=> ADP + Pantetheine 4'-phosphate (R02971, EC 2.7.1.33). Catalysed by type I pantothenate kinase: coaA.
N-((R)-Pantothenoyl)-L-cysteine => (R)-4'-Phosphopantothenoyl-L-cysteine. ATP + N-((R)-Pantothenoyl)-L-cysteine <=> ADP + (R)-4'-Phosphopantothenoyl-L-cysteine (R04391, EC 2.7.1.33). Catalysed by type I pantothenate kinase: coaA.

[Compounds on the reference map, across all species]
CoA; Pyruvate; L-Aspartate; Adenosine 3',5'-bisphosphate; L-Cysteine; beta-Alanine; Uracil; 3-Methyl-2-oxobutanoic acid; L-Valine; Acyl-carrier protein; 5,6-Dihydrouracil; (R)-Pantoate; Spermine; Pantetheine; Pantothenate; Dephospho-CoA; 2-Dehydropantoate; (R)-4-Dehydropantoate; (R)-3,3-Dimethylmalate; Pantetheine 4'-phosphate; 3-Ureidopropionate; D-4'-Phosphopantothenate; Apo-[acyl-carrier protein]; N-((R)-Pantothenoyl)-L-cysteine; (R)-2,3-Dihydroxy-3-methylbutanoate; (R)-4'-Phosphopantothenoyl-L-cysteine; 3-Aminopropanal; Pantothenol; (S)-2-Acetolactate; (R)-4-Phosphopantoate

[Modules complete in this genome]
Valine/isoleucine biosynthesis, pyruvate => valine / 2-oxobutanoate => isoleucine (M00019)
Coenzyme A biosynthesis, pantothenate => CoA (M00120)

[Related pathways]
Glycolysis / Gluconeogenesis; Pyrimidine metabolism; Alanine, aspartate and glutamate metabolism; Cysteine and methionine metabolism; Arginine and proline metabolism; Propanoate metabolism
